5-phospho-alpha-D-ribose 1-diphosphate biosynthesis in Haematobacter genomosp. 1

Class: Metabolic intermediate biosynthesis. Proteins placed by automatic annotation (unreviewed entries).

Sub-pathway: 5-phospho-alpha-D-ribose 1-diphosphate from D-ribose 5-phosphate (route I)
Step 1 of 1: ribose-phosphate diphosphokinase (EC 2.7.6.1). Genes: prs (CDV49_04210, A0A212AEY3)
  D-ribose 5-phosphate + ATP = 5-phospho-alpha-D-ribose 1-diphosphate + AMP + H(+) [RHEA:15609]

Sub-pathway: 5-phospho-alpha-D-ribose 1-diphosphate from D-ribose 5-phosphate (route II)
Step 3 of 3: ribose 1,5-bisphosphate phosphokinase (EC 2.7.4.23). Genes: phnN (CDV49_15860, A0A212A8U5)
  alpha-D-ribose 1,5-bisphosphate + ATP = 5-phospho-alpha-D-ribose 1-diphosphate + ADP [RHEA:20109]

Not placed at a step:
Member: phosphopentomutase (EC 5.4.2.7). Genes: deoB (CDV49_12715, A0A212AA49)
  alpha-D-ribose 1-phosphate = D-ribose 5-phosphate [RHEA:18793]
  2-deoxy-alpha-D-ribose 1-phosphate = 2-deoxy-D-ribose 5-phosphate [RHEA:27658]
